MapMan bin: Vesicle trafficking > Golgi-ER retrograde trafficking > vesicle tethering > DSL1 tethering complex > component MIP3
Species: Zea mays
Database: MapMan bin assignment (PLAZA 5.0)
Identifier: 22.2.3.2.4
Parent bin: Vesicle trafficking > Golgi-ER retrograde trafficking > vesicle tethering > DSL1 tethering complex

Genes assigned to this bin (1):
- LOC100382567 (uncharacterized LOC100382567)
